Organism: Pseudomonas segetis. Proteins placed by automatic annotation (unreviewed entries).

Sub-pathway: N-formimidoyl-L-glutamate from L-histidine
Step 1 of 3: histidine ammonia-lyase (EC 4.3.1.3). Genes: hutH (SAMN05216255_2088, A0A239D6V8)
  L-histidine = trans-urocanate + NH4(+) [RHEA:21232]
Step 2 of 3: urocanate hydratase (EC 4.2.1.49). Genes: hutU (SAMN05216255_2091, A0A239D712)
  4-imidazolone-5-propanoate = trans-urocanate + H2O [RHEA:13101]
Step 3 of 3: imidazolonepropionase (EC 3.5.2.7). Genes: hutI (SAMN05216255_2094, A0A239D5E8)
  4-imidazolone-5-propanoate + H2O = N-formimidoyl-L-glutamate [RHEA:23660]

Sub-pathway: L-glutamate from N-formimidoyl-L-glutamate (hydrolase route)
Step 1 of 1: formimidoylglutamase (EC 3.5.3.8). Genes: SAMN05216255_1465 (A0A239C296), SAMN05216255_2093 (A0A239D6D0)
  N-formimidoyl-L-glutamate + H2O = formamide + L-glutamate [RHEA:22492]

Pathway: L-histidine degradation into L-glutamate (amino-acid degradation) in Pseudomonas segetis.
